One subsystem of KBase model GCF_001618685.1, a genome-scale metabolic model of Geobacillus subterraneus: 11 reactions and 11 genes.
The model file names no subsystems; reactions are grouped by the subsystem or pathway that their identifiers have in BiGG, VMH, KEGG or MetaCyc, so a group may be only a fragment of its pathway.

- H2O + N-Acetyl-D-glucosamine 6-phosphate <-> Acetate + D-Glucosamine phosphate in the cytosol. N-Acetyl-D-glucosamine-6-phosphate amidohydrolase (EC 3.5.1.25), encoded by GS3922_RS04695. KEGG R02059.
- H2O + D-Glucosamine phosphate -> NH3 + D-fructose-6-phosphate in the cytosol. D-glucosamine-6-phosphate aminohydrolase (ketol isomerizing) (EC 3.5.99.6), encoded by GS3922_RS04700. KEGG R00765.
- D-Glucosamine1-phosphate <-> D-Glucosamine phosphate in the cytosol. D-Glucosamine 1-phosphate 1,6-phosphomutase (EC 5.4.2.10), encoded by GS3922_RS14815. KEGG R02060.
- NADP + UDP-MurNAc <-> NADPH + H+ + UDP-N-acetylglucosamine enolpyruvate in the cytosol. UDP-N-acetylmuramate:NADP+ oxidoreductase (EC 1.1.1.158, 1.3.1.98), encoded by GS3922_RS11820. KEGG R03192.
- UDP-N-acetylglucosamine + Phosphoenolpyruvate <-> Phosphate + UDP-N-acetylglucosamine enolpyruvate in the cytosol. Phosphoenolpyruvate:UDP-N-acetyl-D-glucosamine 1-carboxyvinyl-transferase (EC 2.5.1.7), encoded by GS3922_RS16350 and GS3922_RS16550. KEGG R00660.
- Acetyl-CoA + D-Glucosamine1-phosphate -> CoA + H+ + N-Acetyl-D-glucosamine1-phosphate in the cytosol. Acetyl-CoA:D-glucosamine-1-phosphate N-acetyltransferase (EC 2.3.1.157), encoded by GS3922_RS15490. KEGG R05332.
- UTP + N-Acetyl-D-glucosamine1-phosphate <-> PPi + UDP-N-acetylglucosamine in the cytosol. UTP:N-acetyl-alpha-D-glucosamine-1-phosphate uridylyltransferase (EC 2.7.7.23), encoded by GS3922_RS15490. KEGG R00416.
- H2O + UDP-N-acetylglucosamine -> UDP + N-Acetyl-D-mannosamine in the cytosol. UDP-N-acetyl-D-glucosamine 2-epimerase (EC 3.2.1.183, 5.1.3.14), encoded by GS3922_RS00325. KEGG R00414.
- UDP-N-acetylglucosamine <-> UDP-N-acetyl-D-galactosamine in the cytosol. UDP-N-acetyl-D-glucosamine 4-epimerase (EC 5.1.3.2, 5.1.3.7), encoded by GS3922_RS15925 and GS3922_RS05275. KEGG R00418.
- UDP-N-acetylglucosamine <-> UDP-N-acetyl-D-mannosamine in the cytosol. UDP-N-acetyl-D-glucosamine 2-epimerase (EC 5.1.3.14), encoded by GS3922_RS00325. KEGG R00420.
- H2O + 2 NAD + UDP-N-acetyl-D-mannosamine <-> 2 NADH + 3 H+ + UDP-N-acetyl-D-mannosaminouronate in the cytosol. UDP-N-acetyl-D-mannosamine:NAD+ 1-oxidoreductase (EC 1.1.1.-, 1.1.1.336), encoded by GS3922_RS00370. KEGG R03317.

Genes: GS3922_RS00325, GS3922_RS15925, GS3922_RS05275, GS3922_RS04695, GS3922_RS00370, GS3922_RS04700, GS3922_RS11820, GS3922_RS16350, GS3922_RS16550, GS3922_RS15490, GS3922_RS14815

Subsystem: Amino sugar and nucleotide sugar metabolism